Solute transport > carrier-mediated transport > VIT family > iron cation transporter (VTL-type)
Arabidopsis thaliana, MapMan bin assignment (Mercator4 X4, Ensembl Plants 39)

Identifier: 24.2.12.3
Parent bin: Solute transport > carrier-mediated transport > VIT family

Genes assigned to this bin (3):
- AT1G76800 (Vacuolar iron transporter (VIT) family protein)
- AT3G25190 (Vacuolar iron transporter (VIT) family protein)
- AT3G43630 (Vacuolar iron transporter (VIT) family protein)
